# Cellular respiration > oxidative phosphorylation > cytochrome c reductase complex > peptidase component MPP heterodimer > subunit alpha

Organism: Solanum lycopersicum
Source: MapMan bin assignment (PLAZA 5.0)

Genes assigned to this bin (1):
- LOC101262892 (mitochondrial-processing peptidase subunit alpha)

Identifier: 2.4.3.3.1
Parent bin: Cellular respiration > oxidative phosphorylation > cytochrome c reductase complex > peptidase component MPP heterodimer
